Terpenoid backbone biosynthesis in Pseudomonas lurida
Subsystem of KBase model GCF_001708485.1, a genome-scale metabolic model of Pseudomonas lurida. It holds 12 reactions and 7 genes.
The model file names no subsystems; reactions are grouped by the subsystem or pathway that their identifiers have in BiGG, VMH, KEGG or MetaCyc, so a group may be only a fragment of its pathway.

reaction | equation | compartment | EC | gene rule | PMID
dimethyallyl diphosphate:NADP+ oxidoreductase | NADPH + H+ + 1-Hydroxy-2-methyl-2-butenyl 4-diphosphate => H2O + NADP + DMAPP | cytosol | 1.17.1.2 | A7318_RS03210 | -
Dimethylallyl-diphosphate:isopentenyl-diphosphate | Isopentenyldiphosphate + DMAPP => PPi + H+ + Geranyldiphosphate | cytosol | 2.5.1.1 | A7318_RS23995 | -
Geranyl-diphosphate:isopentenyl-diphosphate geranyltrans-transferase | Isopentenyldiphosphate + Geranyldiphosphate => PPi + H+ + Farnesyldiphosphate | cytosol | 2.5.1.10 | A7318_RS23995 | -
Undecaprenyl diphosphate synthase | 8 Isopentenyldiphosphate + Farnesyldiphosphate <=> 8 PPi + 8 H+ + Bactoprenyl diphosphate | cytosol | 2.5.1.31 | A7318_RS05595 | -
(2E,6E)-farnesyl-diphosphate:isopentenyl-diphosphate farnesyltranstransferase (adding 3 isopentenyl units) | 3 Isopentenyldiphosphate + Farnesyldiphosphate => 3 PPi + 3 H+ + all-trans-Hexaprenyl diphosphate | cytosol | 2.5.1.83 | - | -
1-Deoxy-D-xylulose-5-phosphate isomeroreductase | NADP + 2-C-methyl-D-erythritol4-phosphate <=> NADPH + H+ + 1-deoxy-D-xylulose5-phosphate | cytosol | 1.1.1.267 | A7318_RS05605 | -
1-hydroxy-2-methyl-2-(E)-butenyl 4-diphosphate reductase (dmpp) | NADH + H+ + 1-Hydroxy-2-methyl-2-butenyl 4-diphosphate => H2O + NAD + DMAPP | cytosol | 1.17.1.2 | A7318_RS03210 | -
isopentenyl-diphosphate:NAD+ oxidoreductase | NADH + H+ + 1-Hydroxy-2-methyl-2-butenyl 4-diphosphate => H2O + NAD + Isopentenyldiphosphate | cytosol | 1.17.1.2 | A7318_RS03210 | -
CTP: 2-C-Methyl-D-erythritol 4-phosphate cytidylyltransferase | CTP + 2-C-methyl-D-erythritol4-phosphate <=> PPi + 4--cytidine5-diphospho-2-C-methyl-D-erythritol | cytosol | 2.7.7.60 | A7318_RS05685 | -
ATP:4-(Cytidine 5'-diphospho)-2-C-methyl-D-erythritol 2-phosphotransferase | ATP + 4--cytidine5-diphospho-2-C-methyl-D-erythritol <=> ADP + H+ + 2-phospho-4--cytidine5-diphospho-2-C-methyl-D-erythritol | cytosol | 2.7.1.148 | A7318_RS02855 | -
2-Phospho-4-(cytidine 5'-diphospho)-2-C-methyl-D-erythritol CMP-lyase (cyclizing) | 2-phospho-4--cytidine5-diphospho-2-C-methyl-D-erythritol <=> CMP + 2-C-methyl-D-erythritol2-4-cyclodiphosphate | cytosol | 4.6.1.12 | A7318_RS05705 | -
isopentenyl-diphosphate:NAD(P)+ oxidoreductase | NADPH + H+ + 1-Hydroxy-2-methyl-2-butenyl 4-diphosphate => H2O + NADP + Isopentenyldiphosphate | cytosol | 1.17.1.2 | A7318_RS03210 | -